One subsystem of EMBL GEMs Treponema pallidum subsp pallidum str Sea 81 4, a genome-scale metabolic model of Treponema pallidum subsp pallidum str Sea 81 4: 6 reactions and 5 genes.
The model file names no subsystems; reactions are grouped by the subsystem or pathway that their identifiers have in BiGG, VMH, KEGG or MetaCyc, so a group may be only a fragment of its pathway.

- ATP + GTP + H2O + Sulfate -> Adenosine 5'-phosphosulfate + GDP + Phosphate + Diphosphate in the cytosol. Sulfate adenyltransferase (EC 2.7.7.4), encoded by WP_010881634.1.
- Adenosine 5'-phosphosulfate + ATP -> ADP + H+ + 3'-Phosphoadenylyl sulfate in the cytosol. Adenylyl-sulfate kinase (EC 2.7.1.25), encoded by WP_010882297.1.
- 3'-Phosphoadenylyl sulfate + Reduced thioredoxin -> 2 H+ + Adenosine 3',5'-bisphosphate + Sulfite + Oxidized thioredoxin in the cytosol. Phosphoadenylyl-sulfate reductase (thioredoxin) (EC 1.8.4.8), encoded by WP_010882362.1.
- H2O + Adenosine 3',5'-bisphosphate -> AMP + Phosphate in the cytosol. 3',5'-bisphosphate nucleotidase (EC 3.1.3.7), encoded by WP_014342417.1.
- Acetyl-CoA + L-Serine <-> O-Acetyl-L-serine + CoA in the cytosol. Serine O-acetyltransferase (EC 2.3.1.30), no gene assigned.
- O-Acetyl-L-serine + Thiosulfate -> Acetate + S-Sulfo-L-cysteine in the cytosol. O-acetyl-L-serine sulfhydrylase (EC 2.5.1.47), encoded by WP_010881850.1.

Genes: WP_010882297.1, WP_014342417.1, WP_010882362.1, WP_010881634.1, WP_010881850.1

Subsystem: Cysteine Metabolism